Organism: Solanum lycopersicum
Source: MapMan bin assignment (MapMan store resource 539)

Component (5):
LOC101256844 LOC101257838 LOC101258596 LOC104644860 Solyc07g065650

Component (8):
LOC101246078, LOC101248833, LOC101249259, LOC101249593, LOC101256528, LOC101258075, LOC101260534, Solyc06g060450

MapMan bin: Vesicle trafficking > anterograde trafficking > protein cargo receptor activities > P24 GPI-anchor protein cargo receptor complex
Identifier: 22.1.2.1
Parent bin: Vesicle trafficking > anterograde trafficking > protein cargo receptor activities
Child terms with annotated genes: Vesicle trafficking > anterograde trafficking > protein cargo receptor activities > P24 GPI-anchor protein cargo receptor complex > component p24-beta (5); Vesicle trafficking > anterograde trafficking > protein cargo receptor activities > P24 GPI-anchor protein cargo receptor complex > component p24-delta (8)
